Oxidative phosphorylation in Yarrowia lipolytica CLIB122
Subsystem of eciYali (ecModels, model), a genome-scale metabolic model of Yarrowia lipolytica CLIB122. It holds 25 reactions and 56 genes.

- 5 H+ [mitochondrion] + NADH [mitochondrion] + ubiquinone-6 [mitochondrion] -> 4 H+ [cytoplasm] + NAD [mitochondrion] + ubiquinol-6 [mitochondrion]. NADH dehydrogenase (complex I) (EC 1.6.5.3), no gene assigned. Manual curation from iYali4
- ADP [mitochondrion] + 3 H+ [cytoplasm] + phosphate [mitochondrion] + 1.3889e-05 prot_B5FVG3 [cytoplasm] + 1.3889e-05 prot_Q6C105 [cytoplasm] + 1.3889e-05 prot_Q6C2V6 [cytoplasm] + 1.3889e-05 prot_Q6C326 [cytoplasm] + 1.3889e-05 prot_Q6C338 [cytoplasm] + 1.3889e-05 prot_Q6C877 [cytoplasm] + 1.3889e-05 prot_Q6C8S0 [cytoplasm] + 1.3889e-05 prot_Q6C9B1 [cytoplasm] + 1.3889e-05 prot_Q6C9E6 [cytoplasm] + 1.3889e-05 prot_Q6CFH9 [cytoplasm] + 1.3889e-05 prot_Q6CFT7 [cytoplasm] -> ATP [mitochondrion] + 2 H+ [mitochondrion] + H2O [mitochondrion]. ATP synthase (No1), encoded by YALI0F03179g and YALI0F02893g and YALI0D22022g and YALI0D12584g and YALI0D11814g and YALI0B06831g and YALI0F04774g and YALI0B03982g and YALI0D17490g and YALI0F20306g and YALI0E32164g.
- ATP [cytoplasm] + H2O [cytoplasm] + 9.2593e-05 prot_Q6CDQ7 [cytoplasm] -> ADP [cytoplasm] + H+ [extracellular] + phosphate [cytoplasm]. ATPase, cytosolic (No1), encoded by YALI0B22066g.
- farnesyl diphosphate [mitochondrion] + ferroheme b [mitochondrion] + H2O [mitochondrion] + 8.4175e-05 prot_Q6C0L2 [cytoplasm] -> diphosphate [mitochondrion] + heme o [mitochondrion]. Heme O synthase (No1), encoded by YALI0F23727g.
- diphosphate + H2O + 1.0684e-06 prot_Q6C1T4 -> H+ + 2 phosphate in the cytoplasm. inorganic diphosphatase (No1), encoded by YALI0F13541g.
- diphosphate [mitochondrion] + H2O [mitochondrion] + 1.0684e-06 prot_Q6C1T4 [cytoplasm] -> H+ [mitochondrion] + 2 phosphate [mitochondrion]. inorganic diphosphatase (No1), encoded by YALI0F13541g.
- ATP [cytoplasm] + H+ [cytoplasm] + H2O [cytoplasm] + 7.1225e-07 prot_Q6C0I1 [cytoplasm] + 7.1225e-07 prot_Q6C1H5 [cytoplasm] + 7.1225e-07 prot_Q6C1K0 [cytoplasm] + 7.1225e-07 prot_Q6C2A7 [cytoplasm] + 7.1225e-07 prot_Q6C3X5 [cytoplasm] + 7.1225e-07 prot_Q6C4E9 [cytoplasm] + 7.1225e-07 prot_Q6C5Q2 [cytoplasm] + 7.1225e-07 prot_Q6C6F6 [cytoplasm] + 7.1225e-07 prot_Q6C6K9 [cytoplasm] + 7.1225e-07 prot_Q6CAR5 [cytoplasm] + 7.1225e-07 prot_Q6CH91 [cytoplasm] + 7.1225e-07 prot_Q6CHD8 [cytoplasm] + 7.1225e-07 prot_W0TYM5 [cytoplasm] -> ADP [cytoplasm] + 2 H+ [Golgi] + phosphate [cytoplasm]. V-ATPase, Golgi (No1), encoded by YALI0E27346g and YALI0A09900g and YALI0F24475g and YALI0D00583g and YALI0E16192g and YALI0F09405g and YALI0E11355g and YALI0A11143g and YALI0F16181g and YALI0E09933g and YALI0F15631g and YALI0E31471g and YALI0E08617g.
- ATP [cytoplasm] + H+ [cytoplasm] + H2O [cytoplasm] + 7.1225e-07 prot_Q6C0I1 [cytoplasm] + 7.1225e-07 prot_Q6C1H5 [cytoplasm] + 7.1225e-07 prot_Q6C1K0 [cytoplasm] + 7.1225e-07 prot_Q6C2A7 [cytoplasm] + 7.1225e-07 prot_Q6C3X5 [cytoplasm] + 7.1225e-07 prot_Q6C4E9 [cytoplasm] + 7.1225e-07 prot_Q6C5Q2 [cytoplasm] + 7.1225e-07 prot_Q6C6F6 [cytoplasm] + 7.1225e-07 prot_Q6C6K9 [cytoplasm] + 7.1225e-07 prot_Q6CAR5 [cytoplasm] + 7.1225e-07 prot_Q6CH91 [cytoplasm] + 7.1225e-07 prot_Q6CHD8 [cytoplasm] + 7.1225e-07 prot_W0TYM5 [cytoplasm] -> ADP [cytoplasm] + 2 H+ [vacuole] + phosphate [cytoplasm]. V-ATPase, vacuole (No1), encoded by YALI0E27346g and YALI0A09900g and YALI0F24475g and YALI0D00583g and YALI0E16192g and YALI0F09405g and YALI0E11355g and YALI0A11143g and YALI0F16181g and YALI0E09933g and YALI0F15631g and YALI0E31471g and YALI0E08617g.
- ferrocytochrome c [mitochondrion] + 1.266 H+ [mitochondrion] + 0.25 oxygen [mitochondrion] -> ferricytochrome c [mitochondrion] + 0.633 H+ [cytoplasm] + 0.5 H2O [mitochondrion]. ferrocytochrome-c:oxygen oxidoreductase (EC 1.9.3.1), encoded by YALI0D18568g and NP_075438 and NP_075434 and YALI0F04114g and YALI0E19723g and YALI0F03201g and YALI0E10144g and YALI0E16709g and YALI0F04103g and YALI0E12628g and YALI0D09273g and YALI0F03567g. Reaction included due to orthology and bidirectional BLAST with S. cerevisiae gene, added by getModelFromHomology, manual curated grRules
- 2 ferricytochrome c [mitochondrion] + 1.266 H+ [mitochondrion] + ubiquinol-6 [mitochondrion] + 1.9425e-06 prot_Q6C9Q0 [cytoplasm] + 1.9425e-06 prot_Q6C0H4 [cytoplasm] + 1.9425e-06 prot_Q6C2E3 [cytoplasm] + 1.9425e-06 prot_Q6C387 [cytoplasm] + 1.9425e-06 prot_Q6C3K7 [cytoplasm] + 1.9425e-06 prot_Q6CC60 [cytoplasm] + 1.9425e-06 prot_Q6CG23 [cytoplasm] + 1.9425e-06 prot_Q6CGP7 [cytoplasm] + 1.9425e-06 prot_Q6CGY9 [cytoplasm] + 1.9425e-06 prot_Q6CI02 [cytoplasm] -> 2 ferrocytochrome c [mitochondrion] + 2.532 H+ [cytoplasm] + ubiquinone-6 [mitochondrion]. ubiquinol:ferricytochrome c reductase (No1), encoded by YALI0A14806g and YALI0E34037g and YALI0A02915g and YALI0F24673g and YALI0B01540g and YALI0C12210g and YALI0F01771g and YALI0A17468g and YALI0F08613g and YALI0D09273g.
- acetyl-CoA [mitochondrion] + ACP1 [mitochondrion] + 7.215e-06 prot_Q6CBE4 [cytoplasm] -> acetyl-ACP [mitochondrion] + CoA [mitochondrion]. acetyl-CoA ACP transacylase (No1), encoded by YALI0C19624g.
- acetyl-ACP + carboxyacetyl-ACP + H+ -> pmet_y002142 in the mitochondrion. B-ketoacyl-ACP synthase (acetoacetyl-ACP) (arm), encoded by (YALI0F30679g and YALI0D14850g) or (YALI0F30679g and YALI0D24629g).
- pmet_y002142 [mitochondrion] + 0.0059102 prot_Q6BZV1 [cytoplasm] + 0.0059102 prot_Q6C926 [cytoplasm] -> CO2 [mitochondrion] + ACP1 [mitochondrion] + acetoacetyl-ACP [mitochondrion]. B-ketoacyl-ACP synthase (acetoacetyl-ACP) (No1), encoded by YALI0F30679g and YALI0D14850g.
- ACP1 [mitochondrion] + malonyl-CoA [mitochondrion] + 7.215e-06 prot_Q6CBE4 [cytoplasm] -> carboxyacetyl-ACP [mitochondrion] + CoA [mitochondrion]. malonyl-CoA-ACP transacylase (No1), encoded by YALI0C19624g.
- carboxyacetyl-ACP + H+ + butanoyl-ACP -> pmet_y002143 in the mitochondrion. B-ketoacyl-ACP synthase (3-oxo-hexanoyl-ACP) (arm), encoded by (YALI0F30679g and YALI0D14850g) or (YALI0F30679g and YALI0D24629g).
- 0.0059102 prot_Q6BZV1 [cytoplasm] + 0.0059102 prot_Q6C926 [cytoplasm] + pmet_y002143 [mitochondrion] -> CO2 [mitochondrion] + ACP1 [mitochondrion] + 3-oxo-hexanoyl-ACP [mitochondrion]. B-ketoacyl-ACP synthase (3-oxo-hexanoyl-ACP) (No1), encoded by YALI0F30679g and YALI0D14850g.
- 0.0059102 prot_Q6BZV1 [cytoplasm] + 0.0059102 prot_Q6C7X2 [cytoplasm] + pmet_y002143 [mitochondrion] -> CO2 [mitochondrion] + ACP1 [mitochondrion] + 3-oxo-hexanoyl-ACP [mitochondrion]. B-ketoacyl-ACP synthase (3-oxo-hexanoyl-ACP) (No2), encoded by YALI0F30679g and YALI0D24629g.
- carboxyacetyl-ACP + H+ + hexanoyl-ACP -> pmet_y002144 in the mitochondrion. B-ketoacyl-ACP synthase (3-oxo-octanoyl-ACP) (arm), encoded by (YALI0F30679g and YALI0D14850g) or (YALI0F30679g and YALI0D24629g).
- 0.0059102 prot_Q6BZV1 [cytoplasm] + 0.0059102 prot_Q6C926 [cytoplasm] + pmet_y002144 [mitochondrion] -> CO2 [mitochondrion] + ACP1 [mitochondrion] + 3-oxo-octanoyl-ACP [mitochondrion]. B-ketoacyl-ACP synthase (3-oxo-octanoyl-ACP) (No1), encoded by YALI0F30679g and YALI0D14850g.
- 0.0059102 prot_Q6BZV1 [cytoplasm] + 0.0059102 prot_Q6C7X2 [cytoplasm] + pmet_y002144 [mitochondrion] -> CO2 [mitochondrion] + ACP1 [mitochondrion] + 3-oxo-octanoyl-ACP [mitochondrion]. B-ketoacyl-ACP synthase (3-oxo-octanoyl-ACP) (No2), encoded by YALI0F30679g and YALI0D24629g.
- carboxyacetyl-ACP [mitochondrion] + CoA [mitochondrion] + 7.215e-06 prot_Q6CBE4 [cytoplasm] -> ACP1 [mitochondrion] + malonyl-CoA [mitochondrion]. malonyl-CoA-ACP transacylase (reversible) (No1), encoded by YALI0C19624g.
- pmet_y002142 [mitochondrion] + 0.0059102 prot_Q6BZV1 [cytoplasm] + 0.0059102 prot_Q6C7X2 [cytoplasm] -> CO2 [mitochondrion] + ACP1 [mitochondrion] + acetoacetyl-ACP [mitochondrion]. B-ketoacyl-ACP synthase (acetoacetyl-ACP) (No2), encoded by YALI0F30679g and YALI0D24629g.
- acetyl-ACP [mitochondrion] + CoA [mitochondrion] + 7.215e-06 prot_Q6CBE4 [cytoplasm] -> acetyl-CoA [mitochondrion] + ACP1 [mitochondrion]. acetyl-CoA ACP transacylase (reversible) (No1), encoded by YALI0C19624g.
- succinate [mitochondrion] + ubiquinone-6 [mitochondrion] + 1.6633e-06 prot_Q6C450 [cytoplasm] + 1.6633e-06 prot_Q6C823 [cytoplasm] + 1.6633e-06 prot_Q6C9G6 [cytoplasm] + 1.6633e-06 prot_Q6CGZ0 [cytoplasm] -> fumarate [mitochondrion] + ubiquinol-6 [mitochondrion]. succinate dehydrogenase (ubiquinone-6) (No1), encoded by YALI0A14784g and YALI0D11374g and YALI0E29667g and YALI0D23397g.
- fumarate [mitochondrion] + ubiquinol-6 [mitochondrion] + 3.4897e-06 prot_Q6C450 [cytoplasm] + 3.4897e-06 prot_Q6C823 [cytoplasm] + 3.4897e-06 prot_Q6C9G6 [cytoplasm] + 3.4897e-06 prot_Q6CGZ0 [cytoplasm] -> succinate [mitochondrion] + ubiquinone-6 [mitochondrion]. succinate dehydrogenase (ubiquinone-6) (reversible) (No1), encoded by YALI0A14784g and YALI0D11374g and YALI0E29667g and YALI0D23397g.

Genes: YALI0D18568g, NP_075438, NP_075434, YALI0F04114g, YALI0E19723g, YALI0F03201g, YALI0E10144g, YALI0E16709g, YALI0F04103g, YALI0E12628g, YALI0D09273g, YALI0F03567g, YALI0C19624g, YALI0F03179g, YALI0F02893g, YALI0D22022g, YALI0D12584g, YALI0D11814g, YALI0B06831g, YALI0F04774g, YALI0B03982g, YALI0D17490g, YALI0F20306g, YALI0E32164g, YALI0B22066g, YALI0A14806g, YALI0E34037g, YALI0A02915g, YALI0F24673g, YALI0B01540g, YALI0C12210g, YALI0F01771g, YALI0A17468g, YALI0F08613g, YALI0F23727g, YALI0F13541g, YALI0A14784g, YALI0D11374g, YALI0E29667g, YALI0D23397g, YALI0E27346g, YALI0A09900g, YALI0F24475g, YALI0D00583g, YALI0E16192g, YALI0F09405g, YALI0E11355g, YALI0A11143g, YALI0F16181g, YALI0E09933g, YALI0F15631g, YALI0E31471g, YALI0E08617g, YALI0F30679g, YALI0D14850g, YALI0D24629g